Protein pupylation in Pseudonocardia sediminis

Class: Protein modification. Proteins placed by automatic annotation (unreviewed entries).

Other members. Genes: pafA (EV383_3291, A0A4Q7UWY7)
